Subunit: PIK3C2A
Organism: Homo sapiens

Predicted complexes listed under this subunit:
1. PIK3C2A, PICALM, BMP2K [hu.MAP2]
2. PIK3C2A, STAMBPL1, SMOC2, GTSE1 [hu.MAP2]
3. PIK3C2A, SLC2A4, SLC25A11, SLC60A1, SMAP2, SLC22A12, CYSTM1, SMOC2 [hu.MAP2]
4. PIK3C2A, CLTCL1, DAB2, PICALM, DENND1A, ZNF106, WNK1, BMP2K, GTSE1 [hu.MAP3]